Fatty acid biosynthesis in Sinocyclocheilus anshuiensis

Class: Lipid metabolism. Proteins placed by automatic annotation (unreviewed entries).

Member: 3-hydroxyacyl-[acyl-carrier-protein] dehydratase (EC 4.2.1.59); 3-oxoacyl-[acyl-carrier-protein] reductase (EC 1.1.1.100); beta-ketoacyl-[acyl-carrier-protein] synthase I (EC 2.3.1.41); [acyl-carrier-protein] S-malonyltransferase (EC 2.3.1.39); enoyl-[acyl-carrier-protein] reductase (NADPH, Re-specific) (EC 1.3.1.39); enoyl-[acyl-carrier-protein] reductase (EC 1.3.1.104); oleoyl-[acyl-carrier-protein] hydrolase (EC 3.1.2.14); [acyl-carrier-protein] S-acetyltransferase (EC 2.3.1.38). Genes: LOC107684061 (A0A671PAR0)
  a (3R)-hydroxyacyl-[ACP] = a (2E)-enoyl-[ACP] + H2O [RHEA:13097]
  (3R)-hydroxydecanoyl-[ACP] = (2E)-decenoyl-[ACP] + H2O [RHEA:41860]
  a (3R)-hydroxyacyl-[ACP] + NADP(+) = a 3-oxoacyl-[ACP] + NADPH + H(+) [RHEA:17397]
  a fatty acyl-[ACP] + malonyl-[ACP] + H(+) = a 3-oxoacyl-[ACP] + holo-[ACP] + CO2 [RHEA:22836]
  holo-[ACP] + malonyl-CoA = malonyl-[ACP] + CoA [RHEA:41792]
  hexanoyl-[ACP] + malonyl-[ACP] + H(+) = 3-oxooctanoyl-[ACP] + holo-[ACP] + CO2 [RHEA:41836]
  octanoyl-[ACP] + malonyl-[ACP] + H(+) = 3-oxodecanoyl-[ACP] + holo-[ACP] + CO2 [RHEA:41852]
  tetradecanoyl-[ACP] + malonyl-[ACP] + H(+) = 3-oxohexadecanoyl-[ACP] + holo-[ACP] + CO2 [RHEA:41900]
  dodecanoyl-[ACP] + malonyl-[ACP] + H(+) = 3-oxotetradecanoyl-[ACP] + holo-[ACP] + CO2 [RHEA:41884]
  decanoyl-[ACP] + malonyl-[ACP] + H(+) = 3-oxododecanoyl-[ACP] + holo-[ACP] + CO2 [RHEA:41868]
  butanoyl-[ACP] + malonyl-[ACP] + H(+) = 3-oxohexanoyl-[ACP] + holo-[ACP] + CO2 [RHEA:41820]
  a 2,3-saturated acyl-[ACP] + NADP(+) = a (2E)-enoyl-[ACP] + NADPH + H(+) [RHEA:22564]
  (3R)-hydroxyhexadecanoyl-[ACP] = (2E)-hexadecenoyl-[ACP] + H2O [RHEA:41908]
  3-oxooctanoyl-[ACP] + NADPH + H(+) = (3R)-hydroxyoctanoyl-[ACP] + NADP(+) [RHEA:41840]
  (3R)-hydroxytetradecanoyl-[ACP] = (2E)-tetradecenoyl-[ACP] + H2O [RHEA:41892]
  (3R)-hydroxyoctanoyl-[ACP] = (2E)-octenoyl-[ACP] + H2O [RHEA:41844]
  3-oxobutanoyl-[ACP] + NADPH + H(+) = (3R)-hydroxybutanoyl-[ACP] + NADP(+) [RHEA:41804]
  (3R)-hydroxyhexanoyl-[ACP] = (2E)-hexenoyl-[ACP] + H2O [RHEA:41828]
  3-oxodecanoyl-[ACP] + NADPH + H(+) = (3R)-hydroxydecanoyl-[ACP] + NADP(+) [RHEA:41856]
  (3R)-hydroxybutanoyl-[ACP] = (2E)-butenoyl-[ACP] + H2O [RHEA:41808]
  (2E)-butenoyl-[ACP] + NADPH + H(+) = butanoyl-[ACP] + NADP(+) [RHEA:41812]
  3-oxohexadecanoyl-[ACP] + NADPH + H(+) = (3R)-hydroxyhexadecanoyl-[ACP] + NADP(+) [RHEA:41904]
  3-oxohexanoyl-[ACP] + NADPH + H(+) = (3R)-hydroxyhexanoyl-[ACP] + NADP(+) [RHEA:41824]
  hexadecanoyl-[ACP] + malonyl-[ACP] + H(+) = 3-oxooctadecanoyl-[ACP] + holo-[ACP] + CO2 [RHEA:41916]
  (3R)-hydroxydodecanoyl-[ACP] = (2E)-dodecenoyl-[ACP] + H2O [RHEA:41876]
  3-oxooctadecanoyl-[ACP] + NADPH + H(+) = (3R)-hydroxyoctadecanoyl-[ACP] + NADP(+) [RHEA:41920]
  (2E)-decenoyl-[ACP] + NADPH + H(+) = decanoyl-[ACP] + NADP(+) [RHEA:41864]
  (2E)-dodecenoyl-[ACP] + NADPH + H(+) = dodecanoyl-[ACP] + NADP(+) [RHEA:41880]
  hexadecanoyl-[ACP] + H2O = hexadecanoate + holo-[ACP] + H(+) [RHEA:41932]
  tetradecanoyl-[ACP] + H2O = tetradecanoate + holo-[ACP] + H(+) [RHEA:30123]
  (2E)-octadecenoyl-[ACP] + NADPH + H(+) = octadecanoyl-[ACP] + NADP(+) [RHEA:41928]
  (2E)-octenoyl-[ACP] + NADPH + H(+) = octanoyl-[ACP] + NADP(+) [RHEA:41848]
  (3R)-hydroxyoctadecanoyl-[ACP] = (2E)-octadecenoyl-[ACP] + H2O [RHEA:41924]
  (2E)-tetradecenoyl-[ACP] + NADPH + H(+) = tetradecanoyl-[ACP] + NADP(+) [RHEA:41896]
  holo-[ACP] + acetyl-CoA = acetyl-[ACP] + CoA [RHEA:41788]
  (2E)-hexenoyl-[ACP] + NADPH + H(+) = hexanoyl-[ACP] + NADP(+) [RHEA:41832]
  (2E)-hexadecenoyl-[ACP] + NADPH + H(+) = hexadecanoyl-[ACP] + NADP(+) [RHEA:41912]
  3-oxododecanoyl-[ACP] + NADPH + H(+) = (3R)-hydroxydodecanoyl-[ACP] + NADP(+) [RHEA:41872]
  acetyl-[ACP] + malonyl-[ACP] + H(+) = 3-oxobutanoyl-[ACP] + holo-[ACP] + CO2 [RHEA:41800]
  3-oxotetradecanoyl-[ACP] + NADPH + H(+) = (3R)-hydroxytetradecanoyl-[ACP] + NADP(+) [RHEA:41888]
Member: 3-hydroxyacyl-[acyl-carrier-protein] dehydratase (EC 4.2.1.59); 3-oxoacyl-[acyl-carrier-protein] reductase (EC 1.1.1.100); beta-ketoacyl-[acyl-carrier-protein] synthase I (EC 2.3.1.41); [acyl-carrier-protein] S-malonyltransferase (EC 2.3.1.39); enoyl-[acyl-carrier-protein] reductase (NADPH, Re-specific) (EC 1.3.1.39); enoyl-[acyl-carrier-protein] reductase (EC 1.3.1.104); oleoyl-[acyl-carrier-protein] hydrolase (EC 3.1.2.14); [acyl-carrier-protein] S-acetyltransferase (EC 2.3.1.38). Genes: LOC107684061 (A0A671PGD7)
  a (3R)-hydroxyacyl-[ACP] = a (2E)-enoyl-[ACP] + H2O [RHEA:13097]
  (3R)-hydroxydecanoyl-[ACP] = (2E)-decenoyl-[ACP] + H2O [RHEA:41860]
  a (3R)-hydroxyacyl-[ACP] + NADP(+) = a 3-oxoacyl-[ACP] + NADPH + H(+) [RHEA:17397]
  a fatty acyl-[ACP] + malonyl-[ACP] + H(+) = a 3-oxoacyl-[ACP] + holo-[ACP] + CO2 [RHEA:22836]
  holo-[ACP] + malonyl-CoA = malonyl-[ACP] + CoA [RHEA:41792]
  octanoyl-[ACP] + malonyl-[ACP] + H(+) = 3-oxodecanoyl-[ACP] + holo-[ACP] + CO2 [RHEA:41852]
  dodecanoyl-[ACP] + malonyl-[ACP] + H(+) = 3-oxotetradecanoyl-[ACP] + holo-[ACP] + CO2 [RHEA:41884]
  hexanoyl-[ACP] + malonyl-[ACP] + H(+) = 3-oxooctanoyl-[ACP] + holo-[ACP] + CO2 [RHEA:41836]
  decanoyl-[ACP] + malonyl-[ACP] + H(+) = 3-oxododecanoyl-[ACP] + holo-[ACP] + CO2 [RHEA:41868]
  tetradecanoyl-[ACP] + malonyl-[ACP] + H(+) = 3-oxohexadecanoyl-[ACP] + holo-[ACP] + CO2 [RHEA:41900]
  butanoyl-[ACP] + malonyl-[ACP] + H(+) = 3-oxohexanoyl-[ACP] + holo-[ACP] + CO2 [RHEA:41820]
  a 2,3-saturated acyl-[ACP] + NADP(+) = a (2E)-enoyl-[ACP] + NADPH + H(+) [RHEA:22564]
  (3R)-hydroxyhexadecanoyl-[ACP] = (2E)-hexadecenoyl-[ACP] + H2O [RHEA:41908]
  (3R)-hydroxyoctanoyl-[ACP] = (2E)-octenoyl-[ACP] + H2O [RHEA:41844]
  (3R)-hydroxydodecanoyl-[ACP] = (2E)-dodecenoyl-[ACP] + H2O [RHEA:41876]
  3-oxohexadecanoyl-[ACP] + NADPH + H(+) = (3R)-hydroxyhexadecanoyl-[ACP] + NADP(+) [RHEA:41904]
  3-oxohexanoyl-[ACP] + NADPH + H(+) = (3R)-hydroxyhexanoyl-[ACP] + NADP(+) [RHEA:41824]
  hexadecanoyl-[ACP] + malonyl-[ACP] + H(+) = 3-oxooctadecanoyl-[ACP] + holo-[ACP] + CO2 [RHEA:41916]
  (3R)-hydroxyhexanoyl-[ACP] = (2E)-hexenoyl-[ACP] + H2O [RHEA:41828]
  3-oxodecanoyl-[ACP] + NADPH + H(+) = (3R)-hydroxydecanoyl-[ACP] + NADP(+) [RHEA:41856]
  3-oxobutanoyl-[ACP] + NADPH + H(+) = (3R)-hydroxybutanoyl-[ACP] + NADP(+) [RHEA:41804]
  (3R)-hydroxybutanoyl-[ACP] = (2E)-butenoyl-[ACP] + H2O [RHEA:41808]
  3-oxooctanoyl-[ACP] + NADPH + H(+) = (3R)-hydroxyoctanoyl-[ACP] + NADP(+) [RHEA:41840]
  (2E)-butenoyl-[ACP] + NADPH + H(+) = butanoyl-[ACP] + NADP(+) [RHEA:41812]
  (3R)-hydroxytetradecanoyl-[ACP] = (2E)-tetradecenoyl-[ACP] + H2O [RHEA:41892]
  (2E)-tetradecenoyl-[ACP] + NADPH + H(+) = tetradecanoyl-[ACP] + NADP(+) [RHEA:41896]
  (2E)-hexenoyl-[ACP] + NADPH + H(+) = hexanoyl-[ACP] + NADP(+) [RHEA:41832]
  (2E)-hexadecenoyl-[ACP] + NADPH + H(+) = hexadecanoyl-[ACP] + NADP(+) [RHEA:41912]
  (2E)-octadecenoyl-[ACP] + NADPH + H(+) = octadecanoyl-[ACP] + NADP(+) [RHEA:41928]
  (2E)-decenoyl-[ACP] + NADPH + H(+) = decanoyl-[ACP] + NADP(+) [RHEA:41864]
  (2E)-dodecenoyl-[ACP] + NADPH + H(+) = dodecanoyl-[ACP] + NADP(+) [RHEA:41880]
  (2E)-octenoyl-[ACP] + NADPH + H(+) = octanoyl-[ACP] + NADP(+) [RHEA:41848]
  (3R)-hydroxyoctadecanoyl-[ACP] = (2E)-octadecenoyl-[ACP] + H2O [RHEA:41924]
  3-oxooctadecanoyl-[ACP] + NADPH + H(+) = (3R)-hydroxyoctadecanoyl-[ACP] + NADP(+) [RHEA:41920]
  hexadecanoyl-[ACP] + H2O = hexadecanoate + holo-[ACP] + H(+) [RHEA:41932]
  holo-[ACP] + acetyl-CoA = acetyl-[ACP] + CoA [RHEA:41788]
  acetyl-[ACP] + malonyl-[ACP] + H(+) = 3-oxobutanoyl-[ACP] + holo-[ACP] + CO2 [RHEA:41800]
  3-oxotetradecanoyl-[ACP] + NADPH + H(+) = (3R)-hydroxytetradecanoyl-[ACP] + NADP(+) [RHEA:41888]
  3-oxododecanoyl-[ACP] + NADPH + H(+) = (3R)-hydroxydodecanoyl-[ACP] + NADP(+) [RHEA:41872]
  tetradecanoyl-[ACP] + H2O = tetradecanoate + holo-[ACP] + H(+) [RHEA:30123]
Member: 3-hydroxyacyl-[acyl-carrier-protein] dehydratase (EC 4.2.1.59); 3-oxoacyl-[acyl-carrier-protein] reductase (EC 1.1.1.100); beta-ketoacyl-[acyl-carrier-protein] synthase I (EC 2.3.1.41); [acyl-carrier-protein] S-malonyltransferase (EC 2.3.1.39); enoyl-[acyl-carrier-protein] reductase (NADPH, Re-specific) (EC 1.3.1.39); enoyl-[acyl-carrier-protein] reductase (EC 1.3.1.104); [acyl-carrier-protein] S-acetyltransferase (EC 2.3.1.38); oleoyl-[acyl-carrier-protein] hydrolase (EC 3.1.2.14). Genes: LOC107684061 (A0A671P8F6)
  a (3R)-hydroxyacyl-[ACP] = a (2E)-enoyl-[ACP] + H2O [RHEA:13097]
  (3R)-hydroxydecanoyl-[ACP] = (2E)-decenoyl-[ACP] + H2O [RHEA:41860]
  a (3R)-hydroxyacyl-[ACP] + NADP(+) = a 3-oxoacyl-[ACP] + NADPH + H(+) [RHEA:17397]
  a fatty acyl-[ACP] + malonyl-[ACP] + H(+) = a 3-oxoacyl-[ACP] + holo-[ACP] + CO2 [RHEA:22836]
  holo-[ACP] + malonyl-CoA = malonyl-[ACP] + CoA [RHEA:41792]
  octanoyl-[ACP] + malonyl-[ACP] + H(+) = 3-oxodecanoyl-[ACP] + holo-[ACP] + CO2 [RHEA:41852]
  dodecanoyl-[ACP] + malonyl-[ACP] + H(+) = 3-oxotetradecanoyl-[ACP] + holo-[ACP] + CO2 [RHEA:41884]
  decanoyl-[ACP] + malonyl-[ACP] + H(+) = 3-oxododecanoyl-[ACP] + holo-[ACP] + CO2 [RHEA:41868]
  hexanoyl-[ACP] + malonyl-[ACP] + H(+) = 3-oxooctanoyl-[ACP] + holo-[ACP] + CO2 [RHEA:41836]
  tetradecanoyl-[ACP] + malonyl-[ACP] + H(+) = 3-oxohexadecanoyl-[ACP] + holo-[ACP] + CO2 [RHEA:41900]
  butanoyl-[ACP] + malonyl-[ACP] + H(+) = 3-oxohexanoyl-[ACP] + holo-[ACP] + CO2 [RHEA:41820]
  a 2,3-saturated acyl-[ACP] + NADP(+) = a (2E)-enoyl-[ACP] + NADPH + H(+) [RHEA:22564]
  (3R)-hydroxyhexadecanoyl-[ACP] = (2E)-hexadecenoyl-[ACP] + H2O [RHEA:41908]
  (3R)-hydroxyoctanoyl-[ACP] = (2E)-octenoyl-[ACP] + H2O [RHEA:41844]
  3-oxohexadecanoyl-[ACP] + NADPH + H(+) = (3R)-hydroxyhexadecanoyl-[ACP] + NADP(+) [RHEA:41904]
  3-oxobutanoyl-[ACP] + NADPH + H(+) = (3R)-hydroxybutanoyl-[ACP] + NADP(+) [RHEA:41804]
  (3R)-hydroxydodecanoyl-[ACP] = (2E)-dodecenoyl-[ACP] + H2O [RHEA:41876]
  (2E)-butenoyl-[ACP] + NADPH + H(+) = butanoyl-[ACP] + NADP(+) [RHEA:41812]
  3-oxooctanoyl-[ACP] + NADPH + H(+) = (3R)-hydroxyoctanoyl-[ACP] + NADP(+) [RHEA:41840]
  3-oxohexanoyl-[ACP] + NADPH + H(+) = (3R)-hydroxyhexanoyl-[ACP] + NADP(+) [RHEA:41824]
  hexadecanoyl-[ACP] + malonyl-[ACP] + H(+) = 3-oxooctadecanoyl-[ACP] + holo-[ACP] + CO2 [RHEA:41916]
  (3R)-hydroxyhexanoyl-[ACP] = (2E)-hexenoyl-[ACP] + H2O [RHEA:41828]
  3-oxodecanoyl-[ACP] + NADPH + H(+) = (3R)-hydroxydecanoyl-[ACP] + NADP(+) [RHEA:41856]
  (3R)-hydroxytetradecanoyl-[ACP] = (2E)-tetradecenoyl-[ACP] + H2O [RHEA:41892]
  (3R)-hydroxybutanoyl-[ACP] = (2E)-butenoyl-[ACP] + H2O [RHEA:41808]
  (2E)-tetradecenoyl-[ACP] + NADPH + H(+) = tetradecanoyl-[ACP] + NADP(+) [RHEA:41896]
  3-oxododecanoyl-[ACP] + NADPH + H(+) = (3R)-hydroxydodecanoyl-[ACP] + NADP(+) [RHEA:41872]
  acetyl-[ACP] + malonyl-[ACP] + H(+) = 3-oxobutanoyl-[ACP] + holo-[ACP] + CO2 [RHEA:41800]
  3-oxotetradecanoyl-[ACP] + NADPH + H(+) = (3R)-hydroxytetradecanoyl-[ACP] + NADP(+) [RHEA:41888]
  (2E)-octenoyl-[ACP] + NADPH + H(+) = octanoyl-[ACP] + NADP(+) [RHEA:41848]
  (3R)-hydroxyoctadecanoyl-[ACP] = (2E)-octadecenoyl-[ACP] + H2O [RHEA:41924]
  (2E)-decenoyl-[ACP] + NADPH + H(+) = decanoyl-[ACP] + NADP(+) [RHEA:41864]
  (2E)-dodecenoyl-[ACP] + NADPH + H(+) = dodecanoyl-[ACP] + NADP(+) [RHEA:41880]
  holo-[ACP] + acetyl-CoA = acetyl-[ACP] + CoA [RHEA:41788]
  hexadecanoyl-[ACP] + H2O = hexadecanoate + holo-[ACP] + H(+) [RHEA:41932]
  (2E)-hexenoyl-[ACP] + NADPH + H(+) = hexanoyl-[ACP] + NADP(+) [RHEA:41832]
  (2E)-hexadecenoyl-[ACP] + NADPH + H(+) = hexadecanoyl-[ACP] + NADP(+) [RHEA:41912]
  3-oxooctadecanoyl-[ACP] + NADPH + H(+) = (3R)-hydroxyoctadecanoyl-[ACP] + NADP(+) [RHEA:41920]
  (2E)-octadecenoyl-[ACP] + NADPH + H(+) = octadecanoyl-[ACP] + NADP(+) [RHEA:41928]
  tetradecanoyl-[ACP] + H2O = tetradecanoate + holo-[ACP] + H(+) [RHEA:30123]
Member: 3-hydroxyacyl-[acyl-carrier-protein] dehydratase (EC 4.2.1.59); 3-oxoacyl-[acyl-carrier-protein] reductase (EC 1.1.1.100); beta-ketoacyl-[acyl-carrier-protein] synthase I (EC 2.3.1.41); [acyl-carrier-protein] S-malonyltransferase (EC 2.3.1.39); enoyl-[acyl-carrier-protein] reductase (NADPH, Re-specific) (EC 1.3.1.39); enoyl-[acyl-carrier-protein] reductase (EC 1.3.1.104); oleoyl-[acyl-carrier-protein] hydrolase (EC 3.1.2.14); [acyl-carrier-protein] S-acetyltransferase (EC 2.3.1.38). Genes: LOC107684061 (A0A671PBT9)
  a (3R)-hydroxyacyl-[ACP] = a (2E)-enoyl-[ACP] + H2O [RHEA:13097]
  (3R)-hydroxydecanoyl-[ACP] = (2E)-decenoyl-[ACP] + H2O [RHEA:41860]
  a (3R)-hydroxyacyl-[ACP] + NADP(+) = a 3-oxoacyl-[ACP] + NADPH + H(+) [RHEA:17397]
  a fatty acyl-[ACP] + malonyl-[ACP] + H(+) = a 3-oxoacyl-[ACP] + holo-[ACP] + CO2 [RHEA:22836]
  holo-[ACP] + malonyl-CoA = malonyl-[ACP] + CoA [RHEA:41792]
  decanoyl-[ACP] + malonyl-[ACP] + H(+) = 3-oxododecanoyl-[ACP] + holo-[ACP] + CO2 [RHEA:41868]
  octanoyl-[ACP] + malonyl-[ACP] + H(+) = 3-oxodecanoyl-[ACP] + holo-[ACP] + CO2 [RHEA:41852]
  tetradecanoyl-[ACP] + malonyl-[ACP] + H(+) = 3-oxohexadecanoyl-[ACP] + holo-[ACP] + CO2 [RHEA:41900]
  hexanoyl-[ACP] + malonyl-[ACP] + H(+) = 3-oxooctanoyl-[ACP] + holo-[ACP] + CO2 [RHEA:41836]
  dodecanoyl-[ACP] + malonyl-[ACP] + H(+) = 3-oxotetradecanoyl-[ACP] + holo-[ACP] + CO2 [RHEA:41884]
  butanoyl-[ACP] + malonyl-[ACP] + H(+) = 3-oxohexanoyl-[ACP] + holo-[ACP] + CO2 [RHEA:41820]
  a 2,3-saturated acyl-[ACP] + NADP(+) = a (2E)-enoyl-[ACP] + NADPH + H(+) [RHEA:22564]
  (3R)-hydroxyhexadecanoyl-[ACP] = (2E)-hexadecenoyl-[ACP] + H2O [RHEA:41908]
  (3R)-hydroxytetradecanoyl-[ACP] = (2E)-tetradecenoyl-[ACP] + H2O [RHEA:41892]
  3-oxohexanoyl-[ACP] + NADPH + H(+) = (3R)-hydroxyhexanoyl-[ACP] + NADP(+) [RHEA:41824]
  hexadecanoyl-[ACP] + malonyl-[ACP] + H(+) = 3-oxooctadecanoyl-[ACP] + holo-[ACP] + CO2 [RHEA:41916]
  (3R)-hydroxyoctanoyl-[ACP] = (2E)-octenoyl-[ACP] + H2O [RHEA:41844]
  (3R)-hydroxybutanoyl-[ACP] = (2E)-butenoyl-[ACP] + H2O [RHEA:41808]
  (3R)-hydroxyhexanoyl-[ACP] = (2E)-hexenoyl-[ACP] + H2O [RHEA:41828]
  3-oxodecanoyl-[ACP] + NADPH + H(+) = (3R)-hydroxydecanoyl-[ACP] + NADP(+) [RHEA:41856]
  (3R)-hydroxydodecanoyl-[ACP] = (2E)-dodecenoyl-[ACP] + H2O [RHEA:41876]
  3-oxobutanoyl-[ACP] + NADPH + H(+) = (3R)-hydroxybutanoyl-[ACP] + NADP(+) [RHEA:41804]
  3-oxooctanoyl-[ACP] + NADPH + H(+) = (3R)-hydroxyoctanoyl-[ACP] + NADP(+) [RHEA:41840]
  3-oxohexadecanoyl-[ACP] + NADPH + H(+) = (3R)-hydroxyhexadecanoyl-[ACP] + NADP(+) [RHEA:41904]
  (2E)-butenoyl-[ACP] + NADPH + H(+) = butanoyl-[ACP] + NADP(+) [RHEA:41812]
  hexadecanoyl-[ACP] + H2O = hexadecanoate + holo-[ACP] + H(+) [RHEA:41932]
  holo-[ACP] + acetyl-CoA = acetyl-[ACP] + CoA [RHEA:41788]
  3-oxooctadecanoyl-[ACP] + NADPH + H(+) = (3R)-hydroxyoctadecanoyl-[ACP] + NADP(+) [RHEA:41920]
  tetradecanoyl-[ACP] + H2O = tetradecanoate + holo-[ACP] + H(+) [RHEA:30123]
  (2E)-octadecenoyl-[ACP] + NADPH + H(+) = octadecanoyl-[ACP] + NADP(+) [RHEA:41928]
  (2E)-hexenoyl-[ACP] + NADPH + H(+) = hexanoyl-[ACP] + NADP(+) [RHEA:41832]
  (2E)-hexadecenoyl-[ACP] + NADPH + H(+) = hexadecanoyl-[ACP] + NADP(+) [RHEA:41912]
  (2E)-octenoyl-[ACP] + NADPH + H(+) = octanoyl-[ACP] + NADP(+) [RHEA:41848]
  (3R)-hydroxyoctadecanoyl-[ACP] = (2E)-octadecenoyl-[ACP] + H2O [RHEA:41924]
  (2E)-tetradecenoyl-[ACP] + NADPH + H(+) = tetradecanoyl-[ACP] + NADP(+) [RHEA:41896]
  3-oxododecanoyl-[ACP] + NADPH + H(+) = (3R)-hydroxydodecanoyl-[ACP] + NADP(+) [RHEA:41872]
  acetyl-[ACP] + malonyl-[ACP] + H(+) = 3-oxobutanoyl-[ACP] + holo-[ACP] + CO2 [RHEA:41800]
  3-oxotetradecanoyl-[ACP] + NADPH + H(+) = (3R)-hydroxytetradecanoyl-[ACP] + NADP(+) [RHEA:41888]
  (2E)-decenoyl-[ACP] + NADPH + H(+) = decanoyl-[ACP] + NADP(+) [RHEA:41864]
  (2E)-dodecenoyl-[ACP] + NADPH + H(+) = dodecanoyl-[ACP] + NADP(+) [RHEA:41880]
Member: 3-hydroxyacyl-[acyl-carrier-protein] dehydratase (EC 4.2.1.59); 3-oxoacyl-[acyl-carrier-protein] reductase (EC 1.1.1.100); beta-ketoacyl-[acyl-carrier-protein] synthase I (EC 2.3.1.41); [acyl-carrier-protein] S-malonyltransferase (EC 2.3.1.39); enoyl-[acyl-carrier-protein] reductase (NADPH, Re-specific) (EC 1.3.1.39); enoyl-[acyl-carrier-protein] reductase (EC 1.3.1.104); oleoyl-[acyl-carrier-protein] hydrolase (EC 3.1.2.14); [acyl-carrier-protein] S-acetyltransferase (EC 2.3.1.38). Genes: LOC107684061 (A0A671PGE3)
  a (3R)-hydroxyacyl-[ACP] = a (2E)-enoyl-[ACP] + H2O [RHEA:13097]
  (3R)-hydroxydecanoyl-[ACP] = (2E)-decenoyl-[ACP] + H2O [RHEA:41860]
  a (3R)-hydroxyacyl-[ACP] + NADP(+) = a 3-oxoacyl-[ACP] + NADPH + H(+) [RHEA:17397]
  a fatty acyl-[ACP] + malonyl-[ACP] + H(+) = a 3-oxoacyl-[ACP] + holo-[ACP] + CO2 [RHEA:22836]
  holo-[ACP] + malonyl-CoA = malonyl-[ACP] + CoA [RHEA:41792]
  decanoyl-[ACP] + malonyl-[ACP] + H(+) = 3-oxododecanoyl-[ACP] + holo-[ACP] + CO2 [RHEA:41868]
  tetradecanoyl-[ACP] + malonyl-[ACP] + H(+) = 3-oxohexadecanoyl-[ACP] + holo-[ACP] + CO2 [RHEA:41900]
  hexanoyl-[ACP] + malonyl-[ACP] + H(+) = 3-oxooctanoyl-[ACP] + holo-[ACP] + CO2 [RHEA:41836]
  octanoyl-[ACP] + malonyl-[ACP] + H(+) = 3-oxodecanoyl-[ACP] + holo-[ACP] + CO2 [RHEA:41852]
  dodecanoyl-[ACP] + malonyl-[ACP] + H(+) = 3-oxotetradecanoyl-[ACP] + holo-[ACP] + CO2 [RHEA:41884]
  butanoyl-[ACP] + malonyl-[ACP] + H(+) = 3-oxohexanoyl-[ACP] + holo-[ACP] + CO2 [RHEA:41820]
  a 2,3-saturated acyl-[ACP] + NADP(+) = a (2E)-enoyl-[ACP] + NADPH + H(+) [RHEA:22564]
  (3R)-hydroxyhexadecanoyl-[ACP] = (2E)-hexadecenoyl-[ACP] + H2O [RHEA:41908]
  (3R)-hydroxyhexanoyl-[ACP] = (2E)-hexenoyl-[ACP] + H2O [RHEA:41828]
  3-oxodecanoyl-[ACP] + NADPH + H(+) = (3R)-hydroxydecanoyl-[ACP] + NADP(+) [RHEA:41856]
  (3R)-hydroxytetradecanoyl-[ACP] = (2E)-tetradecenoyl-[ACP] + H2O [RHEA:41892]
  3-oxooctanoyl-[ACP] + NADPH + H(+) = (3R)-hydroxyoctanoyl-[ACP] + NADP(+) [RHEA:41840]
  3-oxobutanoyl-[ACP] + NADPH + H(+) = (3R)-hydroxybutanoyl-[ACP] + NADP(+) [RHEA:41804]
  3-oxohexanoyl-[ACP] + NADPH + H(+) = (3R)-hydroxyhexanoyl-[ACP] + NADP(+) [RHEA:41824]
  hexadecanoyl-[ACP] + malonyl-[ACP] + H(+) = 3-oxooctadecanoyl-[ACP] + holo-[ACP] + CO2 [RHEA:41916]
  (3R)-hydroxybutanoyl-[ACP] = (2E)-butenoyl-[ACP] + H2O [RHEA:41808]
  3-oxohexadecanoyl-[ACP] + NADPH + H(+) = (3R)-hydroxyhexadecanoyl-[ACP] + NADP(+) [RHEA:41904]
  (2E)-butenoyl-[ACP] + NADPH + H(+) = butanoyl-[ACP] + NADP(+) [RHEA:41812]
  (3R)-hydroxydodecanoyl-[ACP] = (2E)-dodecenoyl-[ACP] + H2O [RHEA:41876]
  (3R)-hydroxyoctanoyl-[ACP] = (2E)-octenoyl-[ACP] + H2O [RHEA:41844]
  3-oxooctadecanoyl-[ACP] + NADPH + H(+) = (3R)-hydroxyoctadecanoyl-[ACP] + NADP(+) [RHEA:41920]
  tetradecanoyl-[ACP] + H2O = tetradecanoate + holo-[ACP] + H(+) [RHEA:30123]
  holo-[ACP] + acetyl-CoA = acetyl-[ACP] + CoA [RHEA:41788]
  hexadecanoyl-[ACP] + H2O = hexadecanoate + holo-[ACP] + H(+) [RHEA:41932]
  (2E)-octadecenoyl-[ACP] + NADPH + H(+) = octadecanoyl-[ACP] + NADP(+) [RHEA:41928]
  (2E)-tetradecenoyl-[ACP] + NADPH + H(+) = tetradecanoyl-[ACP] + NADP(+) [RHEA:41896]
  (2E)-octenoyl-[ACP] + NADPH + H(+) = octanoyl-[ACP] + NADP(+) [RHEA:41848]
  (3R)-hydroxyoctadecanoyl-[ACP] = (2E)-octadecenoyl-[ACP] + H2O [RHEA:41924]
  3-oxododecanoyl-[ACP] + NADPH + H(+) = (3R)-hydroxydodecanoyl-[ACP] + NADP(+) [RHEA:41872]
  (2E)-hexenoyl-[ACP] + NADPH + H(+) = hexanoyl-[ACP] + NADP(+) [RHEA:41832]
  (2E)-hexadecenoyl-[ACP] + NADPH + H(+) = hexadecanoyl-[ACP] + NADP(+) [RHEA:41912]
  (2E)-decenoyl-[ACP] + NADPH + H(+) = decanoyl-[ACP] + NADP(+) [RHEA:41864]
  (2E)-dodecenoyl-[ACP] + NADPH + H(+) = dodecanoyl-[ACP] + NADP(+) [RHEA:41880]
  acetyl-[ACP] + malonyl-[ACP] + H(+) = 3-oxobutanoyl-[ACP] + holo-[ACP] + CO2 [RHEA:41800]
  3-oxotetradecanoyl-[ACP] + NADPH + H(+) = (3R)-hydroxytetradecanoyl-[ACP] + NADP(+) [RHEA:41888]
Member: 3-hydroxyacyl-[acyl-carrier-protein] dehydratase (EC 4.2.1.59); 3-oxoacyl-[acyl-carrier-protein] reductase (EC 1.1.1.100); beta-ketoacyl-[acyl-carrier-protein] synthase I (EC 2.3.1.41); [acyl-carrier-protein] S-malonyltransferase (EC 2.3.1.39); enoyl-[acyl-carrier-protein] reductase (NADPH, Re-specific) (EC 1.3.1.39); enoyl-[acyl-carrier-protein] reductase (EC 1.3.1.104); oleoyl-[acyl-carrier-protein] hydrolase (EC 3.1.2.14); [acyl-carrier-protein] S-acetyltransferase (EC 2.3.1.38). Genes: LOC107684061 (A0A671P8U9)
  a (3R)-hydroxyacyl-[ACP] = a (2E)-enoyl-[ACP] + H2O [RHEA:13097]
  (3R)-hydroxydecanoyl-[ACP] = (2E)-decenoyl-[ACP] + H2O [RHEA:41860]
  a (3R)-hydroxyacyl-[ACP] + NADP(+) = a 3-oxoacyl-[ACP] + NADPH + H(+) [RHEA:17397]
  a fatty acyl-[ACP] + malonyl-[ACP] + H(+) = a 3-oxoacyl-[ACP] + holo-[ACP] + CO2 [RHEA:22836]
  holo-[ACP] + malonyl-CoA = malonyl-[ACP] + CoA [RHEA:41792]
  dodecanoyl-[ACP] + malonyl-[ACP] + H(+) = 3-oxotetradecanoyl-[ACP] + holo-[ACP] + CO2 [RHEA:41884]
  hexanoyl-[ACP] + malonyl-[ACP] + H(+) = 3-oxooctanoyl-[ACP] + holo-[ACP] + CO2 [RHEA:41836]
  octanoyl-[ACP] + malonyl-[ACP] + H(+) = 3-oxodecanoyl-[ACP] + holo-[ACP] + CO2 [RHEA:41852]
  decanoyl-[ACP] + malonyl-[ACP] + H(+) = 3-oxododecanoyl-[ACP] + holo-[ACP] + CO2 [RHEA:41868]
  tetradecanoyl-[ACP] + malonyl-[ACP] + H(+) = 3-oxohexadecanoyl-[ACP] + holo-[ACP] + CO2 [RHEA:41900]
  butanoyl-[ACP] + malonyl-[ACP] + H(+) = 3-oxohexanoyl-[ACP] + holo-[ACP] + CO2 [RHEA:41820]
  a 2,3-saturated acyl-[ACP] + NADP(+) = a (2E)-enoyl-[ACP] + NADPH + H(+) [RHEA:22564]
  (3R)-hydroxyhexadecanoyl-[ACP] = (2E)-hexadecenoyl-[ACP] + H2O [RHEA:41908]
  3-oxohexadecanoyl-[ACP] + NADPH + H(+) = (3R)-hydroxyhexadecanoyl-[ACP] + NADP(+) [RHEA:41904]
  3-oxooctanoyl-[ACP] + NADPH + H(+) = (3R)-hydroxyoctanoyl-[ACP] + NADP(+) [RHEA:41840]
  (3R)-hydroxydodecanoyl-[ACP] = (2E)-dodecenoyl-[ACP] + H2O [RHEA:41876]
  (3R)-hydroxyoctanoyl-[ACP] = (2E)-octenoyl-[ACP] + H2O [RHEA:41844]
  (2E)-butenoyl-[ACP] + NADPH + H(+) = butanoyl-[ACP] + NADP(+) [RHEA:41812]
  (3R)-hydroxytetradecanoyl-[ACP] = (2E)-tetradecenoyl-[ACP] + H2O [RHEA:41892]
  3-oxobutanoyl-[ACP] + NADPH + H(+) = (3R)-hydroxybutanoyl-[ACP] + NADP(+) [RHEA:41804]
  (3R)-hydroxybutanoyl-[ACP] = (2E)-butenoyl-[ACP] + H2O [RHEA:41808]
  3-oxohexanoyl-[ACP] + NADPH + H(+) = (3R)-hydroxyhexanoyl-[ACP] + NADP(+) [RHEA:41824]
  hexadecanoyl-[ACP] + malonyl-[ACP] + H(+) = 3-oxooctadecanoyl-[ACP] + holo-[ACP] + CO2 [RHEA:41916]
  (3R)-hydroxyhexanoyl-[ACP] = (2E)-hexenoyl-[ACP] + H2O [RHEA:41828]
  3-oxodecanoyl-[ACP] + NADPH + H(+) = (3R)-hydroxydecanoyl-[ACP] + NADP(+) [RHEA:41856]
  (2E)-octadecenoyl-[ACP] + NADPH + H(+) = octadecanoyl-[ACP] + NADP(+) [RHEA:41928]
  acetyl-[ACP] + malonyl-[ACP] + H(+) = 3-oxobutanoyl-[ACP] + holo-[ACP] + CO2 [RHEA:41800]
  3-oxotetradecanoyl-[ACP] + NADPH + H(+) = (3R)-hydroxytetradecanoyl-[ACP] + NADP(+) [RHEA:41888]
  3-oxododecanoyl-[ACP] + NADPH + H(+) = (3R)-hydroxydodecanoyl-[ACP] + NADP(+) [RHEA:41872]
  (2E)-tetradecenoyl-[ACP] + NADPH + H(+) = tetradecanoyl-[ACP] + NADP(+) [RHEA:41896]
  (2E)-decenoyl-[ACP] + NADPH + H(+) = decanoyl-[ACP] + NADP(+) [RHEA:41864]
  (2E)-dodecenoyl-[ACP] + NADPH + H(+) = dodecanoyl-[ACP] + NADP(+) [RHEA:41880]
  (2E)-octenoyl-[ACP] + NADPH + H(+) = octanoyl-[ACP] + NADP(+) [RHEA:41848]
  (3R)-hydroxyoctadecanoyl-[ACP] = (2E)-octadecenoyl-[ACP] + H2O [RHEA:41924]
  tetradecanoyl-[ACP] + H2O = tetradecanoate + holo-[ACP] + H(+) [RHEA:30123]
  holo-[ACP] + acetyl-CoA = acetyl-[ACP] + CoA [RHEA:41788]
  (2E)-hexenoyl-[ACP] + NADPH + H(+) = hexanoyl-[ACP] + NADP(+) [RHEA:41832]
  (2E)-hexadecenoyl-[ACP] + NADPH + H(+) = hexadecanoyl-[ACP] + NADP(+) [RHEA:41912]
  hexadecanoyl-[ACP] + H2O = hexadecanoate + holo-[ACP] + H(+) [RHEA:41932]
  3-oxooctadecanoyl-[ACP] + NADPH + H(+) = (3R)-hydroxyoctadecanoyl-[ACP] + NADP(+) [RHEA:41920]
Member: 3-hydroxyacyl-[acyl-carrier-protein] dehydratase (EC 4.2.1.59); 3-oxoacyl-[acyl-carrier-protein] reductase (EC 1.1.1.100); beta-ketoacyl-[acyl-carrier-protein] synthase I (EC 2.3.1.41); [acyl-carrier-protein] S-malonyltransferase (EC 2.3.1.39); enoyl-[acyl-carrier-protein] reductase (NADPH, Re-specific) (EC 1.3.1.39); enoyl-[acyl-carrier-protein] reductase (EC 1.3.1.104); oleoyl-[acyl-carrier-protein] hydrolase (EC 3.1.2.14); [acyl-carrier-protein] S-acetyltransferase (EC 2.3.1.38). Genes: LOC107684061 (A0A671PAF2)
  a (3R)-hydroxyacyl-[ACP] = a (2E)-enoyl-[ACP] + H2O [RHEA:13097]
  (3R)-hydroxydecanoyl-[ACP] = (2E)-decenoyl-[ACP] + H2O [RHEA:41860]
  a (3R)-hydroxyacyl-[ACP] + NADP(+) = a 3-oxoacyl-[ACP] + NADPH + H(+) [RHEA:17397]
  a fatty acyl-[ACP] + malonyl-[ACP] + H(+) = a 3-oxoacyl-[ACP] + holo-[ACP] + CO2 [RHEA:22836]
  holo-[ACP] + malonyl-CoA = malonyl-[ACP] + CoA [RHEA:41792]
  tetradecanoyl-[ACP] + malonyl-[ACP] + H(+) = 3-oxohexadecanoyl-[ACP] + holo-[ACP] + CO2 [RHEA:41900]
  decanoyl-[ACP] + malonyl-[ACP] + H(+) = 3-oxododecanoyl-[ACP] + holo-[ACP] + CO2 [RHEA:41868]
  hexanoyl-[ACP] + malonyl-[ACP] + H(+) = 3-oxooctanoyl-[ACP] + holo-[ACP] + CO2 [RHEA:41836]
  octanoyl-[ACP] + malonyl-[ACP] + H(+) = 3-oxodecanoyl-[ACP] + holo-[ACP] + CO2 [RHEA:41852]
  dodecanoyl-[ACP] + malonyl-[ACP] + H(+) = 3-oxotetradecanoyl-[ACP] + holo-[ACP] + CO2 [RHEA:41884]
  butanoyl-[ACP] + malonyl-[ACP] + H(+) = 3-oxohexanoyl-[ACP] + holo-[ACP] + CO2 [RHEA:41820]
  a 2,3-saturated acyl-[ACP] + NADP(+) = a (2E)-enoyl-[ACP] + NADPH + H(+) [RHEA:22564]
  (3R)-hydroxyhexadecanoyl-[ACP] = (2E)-hexadecenoyl-[ACP] + H2O [RHEA:41908]
  (3R)-hydroxybutanoyl-[ACP] = (2E)-butenoyl-[ACP] + H2O [RHEA:41808]
  (3R)-hydroxyhexanoyl-[ACP] = (2E)-hexenoyl-[ACP] + H2O [RHEA:41828]
  3-oxodecanoyl-[ACP] + NADPH + H(+) = (3R)-hydroxydecanoyl-[ACP] + NADP(+) [RHEA:41856]
  3-oxooctanoyl-[ACP] + NADPH + H(+) = (3R)-hydroxyoctanoyl-[ACP] + NADP(+) [RHEA:41840]
  (3R)-hydroxytetradecanoyl-[ACP] = (2E)-tetradecenoyl-[ACP] + H2O [RHEA:41892]
  (2E)-butenoyl-[ACP] + NADPH + H(+) = butanoyl-[ACP] + NADP(+) [RHEA:41812]
  3-oxobutanoyl-[ACP] + NADPH + H(+) = (3R)-hydroxybutanoyl-[ACP] + NADP(+) [RHEA:41804]
  (3R)-hydroxydodecanoyl-[ACP] = (2E)-dodecenoyl-[ACP] + H2O [RHEA:41876]
  3-oxohexanoyl-[ACP] + NADPH + H(+) = (3R)-hydroxyhexanoyl-[ACP] + NADP(+) [RHEA:41824]
  hexadecanoyl-[ACP] + malonyl-[ACP] + H(+) = 3-oxooctadecanoyl-[ACP] + holo-[ACP] + CO2 [RHEA:41916]
  (3R)-hydroxyoctanoyl-[ACP] = (2E)-octenoyl-[ACP] + H2O [RHEA:41844]
  3-oxohexadecanoyl-[ACP] + NADPH + H(+) = (3R)-hydroxyhexadecanoyl-[ACP] + NADP(+) [RHEA:41904]
  3-oxooctadecanoyl-[ACP] + NADPH + H(+) = (3R)-hydroxyoctadecanoyl-[ACP] + NADP(+) [RHEA:41920]
  (2E)-octenoyl-[ACP] + NADPH + H(+) = octanoyl-[ACP] + NADP(+) [RHEA:41848]
  (3R)-hydroxyoctadecanoyl-[ACP] = (2E)-octadecenoyl-[ACP] + H2O [RHEA:41924]
  hexadecanoyl-[ACP] + H2O = hexadecanoate + holo-[ACP] + H(+) [RHEA:41932]
  (2E)-hexenoyl-[ACP] + NADPH + H(+) = hexanoyl-[ACP] + NADP(+) [RHEA:41832]
  (2E)-hexadecenoyl-[ACP] + NADPH + H(+) = hexadecanoyl-[ACP] + NADP(+) [RHEA:41912]
  (2E)-octadecenoyl-[ACP] + NADPH + H(+) = octadecanoyl-[ACP] + NADP(+) [RHEA:41928]
  holo-[ACP] + acetyl-CoA = acetyl-[ACP] + CoA [RHEA:41788]
  tetradecanoyl-[ACP] + H2O = tetradecanoate + holo-[ACP] + H(+) [RHEA:30123]
  3-oxododecanoyl-[ACP] + NADPH + H(+) = (3R)-hydroxydodecanoyl-[ACP] + NADP(+) [RHEA:41872]
  acetyl-[ACP] + malonyl-[ACP] + H(+) = 3-oxobutanoyl-[ACP] + holo-[ACP] + CO2 [RHEA:41800]
  3-oxotetradecanoyl-[ACP] + NADPH + H(+) = (3R)-hydroxytetradecanoyl-[ACP] + NADP(+) [RHEA:41888]
  (2E)-tetradecenoyl-[ACP] + NADPH + H(+) = tetradecanoyl-[ACP] + NADP(+) [RHEA:41896]
  (2E)-decenoyl-[ACP] + NADPH + H(+) = decanoyl-[ACP] + NADP(+) [RHEA:41864]
  (2E)-dodecenoyl-[ACP] + NADPH + H(+) = dodecanoyl-[ACP] + NADP(+) [RHEA:41880]
Member: 3-hydroxyacyl-[acyl-carrier-protein] dehydratase (EC 4.2.1.59); 3-oxoacyl-[acyl-carrier-protein] reductase (EC 1.1.1.100); beta-ketoacyl-[acyl-carrier-protein] synthase I (EC 2.3.1.41); [acyl-carrier-protein] S-malonyltransferase (EC 2.3.1.39); enoyl-[acyl-carrier-protein] reductase (NADPH, Re-specific) (EC 1.3.1.39); enoyl-[acyl-carrier-protein] reductase (EC 1.3.1.104); [acyl-carrier-protein] S-acetyltransferase (EC 2.3.1.38); oleoyl-[acyl-carrier-protein] hydrolase (EC 3.1.2.14). Genes: LOC107684061 (A0A671P9K9)
  a (3R)-hydroxyacyl-[ACP] = a (2E)-enoyl-[ACP] + H2O [RHEA:13097]
  (3R)-hydroxydecanoyl-[ACP] = (2E)-decenoyl-[ACP] + H2O [RHEA:41860]
  a (3R)-hydroxyacyl-[ACP] + NADP(+) = a 3-oxoacyl-[ACP] + NADPH + H(+) [RHEA:17397]
  a fatty acyl-[ACP] + malonyl-[ACP] + H(+) = a 3-oxoacyl-[ACP] + holo-[ACP] + CO2 [RHEA:22836]
  holo-[ACP] + malonyl-CoA = malonyl-[ACP] + CoA [RHEA:41792]
  tetradecanoyl-[ACP] + malonyl-[ACP] + H(+) = 3-oxohexadecanoyl-[ACP] + holo-[ACP] + CO2 [RHEA:41900]
  dodecanoyl-[ACP] + malonyl-[ACP] + H(+) = 3-oxotetradecanoyl-[ACP] + holo-[ACP] + CO2 [RHEA:41884]
  hexanoyl-[ACP] + malonyl-[ACP] + H(+) = 3-oxooctanoyl-[ACP] + holo-[ACP] + CO2 [RHEA:41836]
  decanoyl-[ACP] + malonyl-[ACP] + H(+) = 3-oxododecanoyl-[ACP] + holo-[ACP] + CO2 [RHEA:41868]
  octanoyl-[ACP] + malonyl-[ACP] + H(+) = 3-oxodecanoyl-[ACP] + holo-[ACP] + CO2 [RHEA:41852]
  butanoyl-[ACP] + malonyl-[ACP] + H(+) = 3-oxohexanoyl-[ACP] + holo-[ACP] + CO2 [RHEA:41820]
  a 2,3-saturated acyl-[ACP] + NADP(+) = a (2E)-enoyl-[ACP] + NADPH + H(+) [RHEA:22564]
  (3R)-hydroxyhexadecanoyl-[ACP] = (2E)-hexadecenoyl-[ACP] + H2O [RHEA:41908]
  (3R)-hydroxyhexanoyl-[ACP] = (2E)-hexenoyl-[ACP] + H2O [RHEA:41828]
  3-oxodecanoyl-[ACP] + NADPH + H(+) = (3R)-hydroxydecanoyl-[ACP] + NADP(+) [RHEA:41856]
  (3R)-hydroxytetradecanoyl-[ACP] = (2E)-tetradecenoyl-[ACP] + H2O [RHEA:41892]
  3-oxohexanoyl-[ACP] + NADPH + H(+) = (3R)-hydroxyhexanoyl-[ACP] + NADP(+) [RHEA:41824]
  hexadecanoyl-[ACP] + malonyl-[ACP] + H(+) = 3-oxooctadecanoyl-[ACP] + holo-[ACP] + CO2 [RHEA:41916]
  (3R)-hydroxybutanoyl-[ACP] = (2E)-butenoyl-[ACP] + H2O [RHEA:41808]
  3-oxobutanoyl-[ACP] + NADPH + H(+) = (3R)-hydroxybutanoyl-[ACP] + NADP(+) [RHEA:41804]
  (3R)-hydroxydodecanoyl-[ACP] = (2E)-dodecenoyl-[ACP] + H2O [RHEA:41876]
  3-oxooctanoyl-[ACP] + NADPH + H(+) = (3R)-hydroxyoctanoyl-[ACP] + NADP(+) [RHEA:41840]
  (2E)-butenoyl-[ACP] + NADPH + H(+) = butanoyl-[ACP] + NADP(+) [RHEA:41812]
  3-oxohexadecanoyl-[ACP] + NADPH + H(+) = (3R)-hydroxyhexadecanoyl-[ACP] + NADP(+) [RHEA:41904]
  (3R)-hydroxyoctanoyl-[ACP] = (2E)-octenoyl-[ACP] + H2O [RHEA:41844]
  3-oxooctadecanoyl-[ACP] + NADPH + H(+) = (3R)-hydroxyoctadecanoyl-[ACP] + NADP(+) [RHEA:41920]
  holo-[ACP] + acetyl-CoA = acetyl-[ACP] + CoA [RHEA:41788]
  (2E)-octenoyl-[ACP] + NADPH + H(+) = octanoyl-[ACP] + NADP(+) [RHEA:41848]
  (3R)-hydroxyoctadecanoyl-[ACP] = (2E)-octadecenoyl-[ACP] + H2O [RHEA:41924]
  (2E)-tetradecenoyl-[ACP] + NADPH + H(+) = tetradecanoyl-[ACP] + NADP(+) [RHEA:41896]
  (2E)-octadecenoyl-[ACP] + NADPH + H(+) = octadecanoyl-[ACP] + NADP(+) [RHEA:41928]
  tetradecanoyl-[ACP] + H2O = tetradecanoate + holo-[ACP] + H(+) [RHEA:30123]
  acetyl-[ACP] + malonyl-[ACP] + H(+) = 3-oxobutanoyl-[ACP] + holo-[ACP] + CO2 [RHEA:41800]
  3-oxotetradecanoyl-[ACP] + NADPH + H(+) = (3R)-hydroxytetradecanoyl-[ACP] + NADP(+) [RHEA:41888]
  (2E)-decenoyl-[ACP] + NADPH + H(+) = decanoyl-[ACP] + NADP(+) [RHEA:41864]
  (2E)-dodecenoyl-[ACP] + NADPH + H(+) = dodecanoyl-[ACP] + NADP(+) [RHEA:41880]
  hexadecanoyl-[ACP] + H2O = hexadecanoate + holo-[ACP] + H(+) [RHEA:41932]
  (2E)-hexenoyl-[ACP] + NADPH + H(+) = hexanoyl-[ACP] + NADP(+) [RHEA:41832]
  (2E)-hexadecenoyl-[ACP] + NADPH + H(+) = hexadecanoyl-[ACP] + NADP(+) [RHEA:41912]
  3-oxododecanoyl-[ACP] + NADPH + H(+) = (3R)-hydroxydodecanoyl-[ACP] + NADP(+) [RHEA:41872]
Member: very-long-chain 3-oxoacyl-CoA synthase (EC 2.3.1.199). Genes: LOC107654403 (A0A671MQE7), ELOVL4 (A0A671N939), LOC107656106 (A0A671NL45), ELOVL7 (A0A671NNZ1), elovl4a (A0A671PNY8), ELOVL1 (A0A671QIT1), LOC107699661 (A0A671QSE9), LOC107697898 (A0A671QY79), LOC107689158 (A0A671R4Z0), elovl1a (A0A671RTM1)
  a very-long-chain acyl-CoA + malonyl-CoA + H(+) = a very-long-chain 3-oxoacyl-CoA + CO2 + CoA [RHEA:32727]
Member: very-long-chain 3-oxoacyl-CoA synthase (EC 2.3.1.199). Genes: ELOVL6 (A0A671KVB2)
  a very-long-chain acyl-CoA + malonyl-CoA + H(+) = a very-long-chain 3-oxoacyl-CoA + CO2 + CoA [RHEA:32727]
  hexadecanoyl-CoA + malonyl-CoA + H(+) = 3-oxooctadecanoyl-CoA + CO2 + CoA [RHEA:35315]
  (9Z,12Z)-octadecadienoyl-CoA + malonyl-CoA + H(+) = (11Z,14Z)-3-oxoicosa-11,14-dienoyl-CoA + CO2 + CoA [RHEA:36503]
  (9Z,12Z,15Z)-octadecatrienoyl-CoA + malonyl-CoA + H(+) = (11Z,14Z,17Z)-3-oxoeicosatrienoyl-CoA + CO2 + CoA [RHEA:36523]
  (9Z)-octadecenoyl-CoA + malonyl-CoA + H(+) = 3-oxo-(11Z)-eicosenoyl-CoA + CO2 + CoA [RHEA:36511]
  (9Z)-hexadecenoyl-CoA + malonyl-CoA + H(+) = 3-oxo-(11Z)-octadecenoyl-CoA + CO2 + CoA [RHEA:39675]
  tetradecanoyl-CoA + malonyl-CoA + H(+) = 3-oxohexadecanoyl-CoA + CO2 + CoA [RHEA:39167]
  dodecanoyl-CoA + malonyl-CoA + H(+) = 3-oxotetradecanoyl-CoA + CO2 + CoA [RHEA:60140]
Member: very-long-chain 3-oxoacyl-CoA synthase (EC 2.3.1.199). Genes: ELOVL6 (A0A671PZ43)
  a very-long-chain acyl-CoA + malonyl-CoA + H(+) = a very-long-chain 3-oxoacyl-CoA + CO2 + CoA [RHEA:32727]
  hexadecanoyl-CoA + malonyl-CoA + H(+) = 3-oxooctadecanoyl-CoA + CO2 + CoA [RHEA:35315]
  (9Z)-octadecenoyl-CoA + malonyl-CoA + H(+) = 3-oxo-(11Z)-eicosenoyl-CoA + CO2 + CoA [RHEA:36511]
  (9Z,12Z)-octadecadienoyl-CoA + malonyl-CoA + H(+) = (11Z,14Z)-3-oxoicosa-11,14-dienoyl-CoA + CO2 + CoA [RHEA:36503]
  (9Z,12Z,15Z)-octadecatrienoyl-CoA + malonyl-CoA + H(+) = (11Z,14Z,17Z)-3-oxoeicosatrienoyl-CoA + CO2 + CoA [RHEA:36523]
  (9Z)-hexadecenoyl-CoA + malonyl-CoA + H(+) = 3-oxo-(11Z)-octadecenoyl-CoA + CO2 + CoA [RHEA:39675]
  dodecanoyl-CoA + malonyl-CoA + H(+) = 3-oxotetradecanoyl-CoA + CO2 + CoA [RHEA:60140]
  tetradecanoyl-CoA + malonyl-CoA + H(+) = 3-oxohexadecanoyl-CoA + CO2 + CoA [RHEA:39167]
Member: [acyl-carrier-protein] S-malonyltransferase (EC 2.3.1.39). Genes: mcat (A0A671L4N4), fasn (A0A671M021), ENSSANG00000018346.1 (A0A671MQR4), pks1 (A0A671MUP1), fasn2 (A0A671NF26)
  holo-[ACP] + malonyl-CoA = malonyl-[ACP] + CoA [RHEA:41792]
Member: very-long-chain (3R)-3-hydroxyacyl-CoA dehydratase (EC 4.2.1.134). Genes: LOC107691470 (A0A671KD83), hacd4 (A0A671LZZ0), LOC107672296 (A0A671MCP6), hacd1 (A0A671PTY3), LOC107661144 (A0A671QTV6), LOC107686290 (A0A671SE32), hacd2 (A0A671TC28)
  a very-long-chain (3R)-3-hydroxyacyl-CoA = a very-long-chain (2E)-enoyl-CoA + H2O [RHEA:45812]
  (3R)-hydroxyhexadecanoyl-CoA = (2E)-hexadecenoyl-CoA + H2O [RHEA:39159]
